ENSRNOG00000069768
Organism: Rattus norvegicus (translated from human by orthology)
Evidence: text mining, prediction, high-throughput screens or automatic expansion of pathway diagrams; not curated as such by hand
Identifier: A0A8I6AG74

Text-mined or predicted regulation:
Transcription factors without a cited paper, each regulates transcription of ENSRNOG00000069768: A0A8I5ZMQ8, Foxa1, Gata2 [PAZAR, DoRothEA confidence D]